Organism: Ananas comosus
Source: MapMan bin assignment (PLAZA 5.0)

Genes assigned to this bin (1):
- Aco027573

MapMan bin: RNA processing > RNA 3'-end processing > snRNA maturation > DSP snRNA processing complex > nuclease component CPSF73-I
Identifier: 16.3.2.1.5
Parent bin: RNA processing > RNA 3'-end processing > snRNA maturation > DSP snRNA processing complex
